Glycine biosynthesis in Halosegnis rubeus

Class: Amino-acid biosynthesis. Proteins placed by automatic annotation (unreviewed entries).

Sub-pathway: glycine from L-serine
Step 1 of 1: glycine hydroxymethyltransferase (EC 2.1.2.1). Genes: glyA (DM867_08805, A0A5N5U5Q2)
  (6R)-5,10-methylene-5,6,7,8-tetrahydrofolate + glycine + H2O = (6S)-5,6,7,8-tetrahydrofolate + L-serine [RHEA:15481]
